Vesicle trafficking > post-Golgi trafficking > target membrane fusion > membrane fusion complexes > Qc-type SNARE components > SYP6-group component
Populus trichocarpa, MapMan bin assignment (PLAZA 5.0)

Identifier: 22.3.5.1.4.2
Parent bin: Vesicle trafficking > post-Golgi trafficking > target membrane fusion > membrane fusion complexes > Qc-type SNARE components

Genes assigned to this bin (2):
- LOC18103087 (syntaxin-61)
- LOC7476368 (syntaxin-61)
